Lipid IV(A) biosynthesis in Aureimonas pseudogalii

Class: Glycolipid biosynthesis. Proteins placed by automatic annotation (unreviewed entries).

Sub-pathway: lipid IV(A) from (3R)-3-hydroxytetradecanoyl-[acyl-carrier-protein] and UDP-N-acetyl-alpha-D-glucosamine
Step 1 of 6: acyl-[acyl-carrier-protein]--UDP-N-acetylglucosamine O-acyltransferase (EC 2.3.1.129). Genes: lpxA (GGR04_002538, A0A7W6H510)
  a (3R)-hydroxyacyl-[ACP] + UDP-N-acetyl-alpha-D-glucosamine = a UDP-3-O-[(3R)-3-hydroxyacyl]-N-acetyl-alpha-D-glucosamine + holo-[ACP] [RHEA:67812]
Step 2 of 6: UDP-3-O-acyl-N-acetylglucosamine deacetylase (EC 3.5.1.108). Genes: lpxC (GGR04_003193, A0A7W6H665)
  a UDP-3-O-[(3R)-3-hydroxyacyl]-N-acetyl-alpha-D-glucosamine + H2O = a UDP-3-O-[(3R)-3-hydroxyacyl]-alpha-D-glucosamine + acetate [RHEA:67816]
Step 6 of 6: tetraacyldisaccharide 4'-kinase (EC 2.7.1.130). Genes: lpxK (GGR04_000445, A0A7W6E9A1)
  a lipid A disaccharide + ATP = a lipid IVA + ADP + H(+) [RHEA:67840]
